MapMan bin: Lipid metabolism > lipid trafficking > endoplasmic reticulum-plastid lipid transfer > phospholipid transverse translocation > ALA-ALIS flippase complex > regulatory component ALIS
Species: Acer truncatum
Database: MapMan bin assignment (PLAZA 5.0)
Identifier: 5.8.2.1.1.2
Parent bin: Lipid metabolism > lipid trafficking > endoplasmic reticulum-plastid lipid transfer > phospholipid transverse translocation > ALA-ALIS flippase complex

Genes assigned to this bin (4):
- Atru.chr12.1703
- Atru.chr10.1108
- Atru.chr7.1995
- Atru.chr1.56
